# Cationic antimicrobial peptide (CAMP) resistance - Rickettsia prowazekii Dachau
KEGG pathway rpz01503
Organism: Rickettsia prowazekii Dachau (Prokaryotes > Bacteria > Alphaproteobacteria > Rickettsia)
The steps and any description are KEGG's general ones. This genome's genes are matched to them by orthology.
Class: Human Diseases > Drug resistance: antimicrobial

Cationic antimicrobial peptides (CAMPs) play an important role in host defense against microbial infection and are key components of the innate immune response. These are found among all classes of life ranging from prokaryotes to humans. In addition to the natural peptides, thousands of synthetic variants have been produced. CAMPs weaken the integrity of the bacterial inner and outer membranes and subsequently kill bacterial cells. On the other hand, bacteria have developed a number of mechanisms against CAMPs. These resistance mechanisms include decreased affinity to CAMPs by substitution of anionic cell surface constituents with cationic molecules; biosynthesis and crosslinking of cell envelope components; external trapping mechanisms that bind or neutralize the CAMPs by direct secretion of proteins, or the release of CAMPs binding molecules from the host cell surface; membrane efflux pumps; and production of peptidases.

Interactions and regulation (reference wiring, genes placed by orthology)
- Key: -> activation, -| inhibition, => induced expression, =| repressed expression, --- binding, -+- dissociation, ..> indirect effect, -/- lost interaction, ... state change.
- MA3_00030 [lpxA] -> KDO2-lipid A

Genes
- MA3_00605: periplasmic serine protease DO-like precursor [K04771; EC 3.4.21.107]
- MA3_01105: outer membrane protein tolC precursor [K12340]
- MA3_00030: UDP-N-acetylglucosamine acyltransferase [K00677; EC 2.3.1.129]
